Cellulose degradation in Fusarium anthophilum

Class: Glycan metabolism. Proteins placed by automatic annotation (unreviewed entries).

Other members. Genes: FANTH_12070 (A0A8H4YUK3), FANTH_12022 (A0A8H4YUY5), FANTH_8421 (A0A8H4ZBF8), FANTH_5329 (A0A8H4ZML2), FANTH_2177 (A0A8H4ZU69), FANTH_2420 (A0A8H4ZUN7), FANTH_714 (A0A8H4ZX84), FANTH_434 (A0A8H4ZY77), FANTH_421 (A0A8H5A0E2), FANTH_12583 (A0A8H5DRU5), FANTH_11661 (A0A8H5DU16), FANTH_9624 (A0A8H5DYB9), FANTH_8593 (A0A8H5E106), FANTH_7329 (A0A8H5E3R6), FANTH_5321 (A0A8H5E701), FANTH_4654 (A0A8H5E824), FANTH_2098 (A0A8H5EAU9)
